CTP biosynthesis via de novo pathway in Alkaliphilus metalliredigens QYMF

Class: Pyrimidine metabolism. Proteins placed by automatic annotation (unreviewed entries).

Sub-pathway: CTP from UDP
Step 2 of 2: CTP synthase (glutamine hydrolyzing) (EC 6.3.4.2). Genes: pyrG (Amet_0183, A6TJQ2)
  UTP + L-glutamine + ATP + H2O = CTP + L-glutamate + ADP + phosphate + 2 H(+) [RHEA:26426]
  L-glutamine + H2O = L-glutamate + NH4(+) [RHEA:15889]
  UTP + NH4(+) + ATP = CTP + ADP + phosphate + 2 H(+) [RHEA:16597]
